74940 (GEMsforTrophicLevels): Peptide metabolism
Organism: Oncorhynchus tshawytscha
242 reactions.

reaction | equation | compartment | EC | gene rule | PMID
Metabolism (Formation/Degradation) of AlaArgCys | 2 H2O + Alanyl-Arginyl-Cysteine <-> alanine + arginine + cysteine | cytosol | - | - | -
Metabolism (Formation/Degradation) of AlaArgGly | 2 H2O + Alanyl-Arginyl-Glycine <-> alanine + arginine + glycine | cytosol | - | - | -
Metabolism (Formation/Degradation) of AlaAsnLeu | 2 H2O + Alanyl-Asparaginyl-Leucine <-> alanine + asparagine + leucine | cytosol | - | - | -
Metabolism (Formation/Degradation) of AlaGlyLys | 2 H2O + Alanyl-Glycyl-Lysine <-> alanine + glycine + lysine | cytosol | - | - | -
Metabolism (Formation/Degradation) of AlaHisAla | 2 H2O + Alanyl-Histidyl-Alanine <-> 2 alanine + histidine | cytosol | - | - | -
Metabolism (Formation/Degradation) of AlaLysThr | 2 H2O + Alanyl-Lysine-Threonine <-> alanine + lysine + threonine | cytosol | - | - | -
Metabolism (Formation/Degradation) of ArgAlaPhe | 2 H2O + Arginyl-Alanine-Phenylalanine <-> alanine + arginine + phenylalanine | cytosol | - | - | -
Metabolism (Formation/Degradation) of ArgAlaThr | 2 H2O + Arginyl-Alanyl-Threonine <-> alanine + arginine + threonine | cytosol | - | - | -
Metabolism (Formation/Degradation) of AspAlaArg | 2 H2O + Asparaginyl-Alanyl-Arginine <-> alanine + arginine + aspartate | cytosol | - | - | -
Metabolism (Formation/Degradation) of GluTrpAla | 2 H2O + Glutamyl-Tryptophanyl-Alanine <-> alanine + glutamate + tryptophan | cytosol | - | - | -
Metabolism (Formation/Degradation) of HisGlnAla | 2 H2O + Histidyl-Glutaminyl-Alanine <-> alanine + glutamine + histidine | cytosol | - | - | -
Metabolism (Formation/Degradation) of HisLysAla | 2 H2O + Histidyl-Lysyl-Alanine <-> alanine + histidine + lysine | cytosol | - | - | -
Metabolism (Formation/Degradation) of LeuAlaArg | 2 H2O + Leucyl-Alanyl-Arginine <-> alanine + arginine + leucine | cytosol | - | - | -
Metabolism (Formation/Degradation) of PheLysAla | 2 H2O + Phenylalanyl-Lysyl-Alanine <-> alanine + lysine + phenylalanine | cytosol | - | - | -
Metabolism (Formation/Degradation) of SerArgAla | 2 H2O + Seryl-Arginyl-Alanine <-> alanine + arginine + serine | cytosol | - | - | -
Metabolism (Formation/Degradation) of TrpAlaPro | 2 H2O + Tryptophanyl-Alanyl-Proline <-> alanine + proline + tryptophan | cytosol | - | - | -
Metabolism (Formation/Degradation) of TrpArgAla | 2 H2O + Tryptophanyl-Arginyl-Alanine <-> alanine + arginine + tryptophan | cytosol | - | - | -
Metabolism (Formation/Degradation) of TyrAla | H2O + Tyrosyl-Alanine <-> alanine + tyrosine | cytosol | - | - | -
Metabolism (Formation/Degradation) of TyrAlaPhe | 2 H2O + Tyrosyl-Alaninyl-Phenylalanine <-> alanine + phenylalanine + tyrosine | cytosol | - | - | -
Metabolism (Formation/Degradation) of ArgLeuPhe | 2 H2O + Arginyl-Leucyl-Phenylalanine <-> arginine + leucine + phenylalanine | cytosol | - | - | -
Metabolism (Formation/Degradation) of ArgAlaAla | arginine + D-alanyl-D-alanine <-> H2O + Arginyl-Alanyl-Alanine | cytosol | - | - | -
Metabolism (Formation/Degradation) of ArgArg | H2O + Arginyl-Arginine <-> 2 arginine | cytosol | - | - | -
Metabolism (Formation/Degradation) of ArgArgLys | 2 H2O + Arginyl-Arginyl-Lysine <-> 2 arginine + lysine | cytosol | - | - | -
Metabolism (Formation/Degradation) of ArgArgMet | 2 H2O + Arginyl-Arginyl-Metheonine <-> 2 arginine + methionine | cytosol | - | - | -
Metabolism (Formation/Degradation) of ArgCysGly | 2 H2O + Arginyl-Cystinyl-Glycine <-> arginine + cysteine + glycine | cytosol | - | - | -
Metabolism (Formation/Degradation) of ArgCysSer | 2 H2O + Arginyl-Cystinyl-Serine <-> arginine + cysteine + serine | cytosol | - | - | -
Metabolism (Formation/Degradation) of ArgGluGlu | 2 H2O + Arginyl-Glutamyl-Glutamate <-> arginine + 2 glutamate | cytosol | - | - | -
Metabolism (Formation/Degradation) of ArgGluPro | 2 H2O + Arginyl-Glutamyl-Proline <-> arginine + glutamate + proline | cytosol | - | - | -
Metabolism (Formation/Degradation) of ArgGlyGly | arginine + Glycyl-Glycine <-> H2O + Arginyl-Glycyl-Glycine | cytosol | - | - | -
Metabolism (Formation/Degradation) of ArgHisThr | 2 H2O + Arginyl-Histidyl-Threonine <-> arginine + histidine + threonine | cytosol | - | - | -
Metabolism (Formation/Degradation) of ArgLysAsp | 2 H2O + Arginyl-Lysyl-Aspartate <-> arginine + aspartate + lysine | cytosol | - | - | -
Metabolism (Formation/Degradation) of ArgPheArg | 2 H2O + Arginyl-Phenylalanine-Arginine <-> 2 arginine + phenylalanine | cytosol | - | - | -
Metabolism (Formation/Degradation) of ArgProMet | 2 H2O + Arginyl-Prolyl-Methionine <-> arginine + methionine + proline | cytosol | - | - | -
Metabolism (Formation/Degradation) of ArgProThr | 2 H2O + Arginyl-Prolyl-Threonine <-> arginine + proline + threonine | cytosol | - | - | -
Metabolism (Formation/Degradation) of ArgSerSer | 2 H2O + Arginyl-Seryl-Serine <-> arginine + 2 serine | cytosol | - | - | -
Metabolism (Formation/Degradation) of ArgtyrVal | 2 H2O + Argtyrval <-> arginine + tyrosine + valine | cytosol | - | - | -
Metabolism (Formation/Degradation) of ArgValCys | 2 H2O + Arginyl-Valyl-Cysteine <-> arginine + cysteine + valine | cytosol | - | - | -
Metabolism (Formation/Degradation) of ArgValTrp | 2 H2O + Arginyl-Valyl-Tryptophan <-> arginine + tryptophan + valine | cytosol | - | - | -
Metabolism (Formation/Degradation) of AsnAsnArg | 2 H2O + Asparaginyl-Asparaginyl-Arginine <-> arginine + 2 asparagine | cytosol | - | - | -
Metabolism (Formation/Degradation) of GluArgLeu | 2 H2O + Glutaminyl-Arginyl-Leucine <-> arginine + glutamate + leucine | cytosol | - | - | -
Metabolism (Formation/Degradation) of HisArgCys | 2 H2O + Histidyl-Arginyl-Cysteine <-> arginine + cysteine + histidine | cytosol | - | - | -
Metabolism (Formation/Degradation) of HisArgSer | 2 H2O + Histidyl-Arginyl-Serine <-> arginine + histidine + serine | cytosol | - | - | -
Metabolism (Formation/Degradation) of HisPheArg | 2 H2O + Histidyl-Phenylalanyl-Arginine <-> arginine + histidine + phenylalanine | cytosol | - | - | -
Metabolism (Formation/Degradation) of IleArgIle | 2 H2O + Isoleucyl-Arginyl-Isoleucine <-> arginine + 2 isoleucine | cytosol | - | - | -
Metabolism (Formation/Degradation) of IleGlyArg | 2 H2O + Isolecyl-Glycyl-Arginine <-> arginine + glycine + isoleucine | cytosol | - | - | -
Metabolism (Formation/Degradation) of IleSerArg | 2 H2O + Isolecyl-Seryl-Arginine <-> arginine + isoleucine + serine | cytosol | - | - | -
Metabolism (Formation/Degradation) of LeuProArg | 2 H2O + Leucyl-Prolyl-Arginine <-> arginine + leucine + proline | cytosol | - | - | -
Metabolism (Formation/Degradation) of LeuTrpArg | 2 H2O + Leucyl-Tryptophanyl-Arginine <-> arginine + leucine + tryptophan | cytosol | - | - | -
Metabolism (Formation/Degradation) of LysArgLeu | H+ + 2 H2O + Lysyl-Arginyl-Leucine <-> arginine + leucine + lysine | cytosol | - | - | -
Metabolism (Formation/Degradation) of LysTrpArg | 2 H2O + Lysyl-Tryptophanyl-Arginine <-> arginine + lysine + tryptophan | cytosol | - | - | -
Metabolism (Formation/Degradation) of MetArgLeu | 2 H2O + Methionyl-Arginyl-Leucine <-> arginine + leucine + methionine | cytosol | - | - | -
Metabolism (Formation/Degradation) of MetGlyArg | 2 H2O + Methionyl-Glycyl-Arginine <-> arginine + glycine + methionine | cytosol | - | - | -
Metabolism (Formation/Degradation) of MetPheArg | 2 H2O + Methionyl-Phenylalanyl-Arginine <-> arginine + methionine + phenylalanine | cytosol | - | - | -
Metabolism (Formation/Degradation) of PheProArg | 2 H2O + Phenylalanyl-Prolyl-Arginine <-> arginine + phenylalanine + proline | cytosol | - | - | -
Metabolism (Formation/Degradation) of ProArgAsp | 2 H2O + Prolyl-Arginyl-Aspartate <-> arginine + aspartate + proline | cytosol | - | - | -
Metabolism (Formation/Degradation) of ProArgCys | 2 H2O + Prolyl-Arginyl-Cysteine <-> arginine + cysteine + proline | cytosol | - | - | -
Metabolism (Formation/Degradation) of ProLeuArg | 2 H2O + Prolyl-Leucyl-Arginine <-> arginine + leucine + proline | cytosol | - | - | -
Metabolism (Formation/Degradation) of ProProArg | 2 H2O + Prolyl-Prolyl-Arginine <-> arginine + 2 proline | cytosol | - | - | -
Metabolism (Formation/Degradation) of SerArgTrp | 2 H2O + Seryl-Arginyl-Tryptophan <-> arginine + serine + tryptophan | cytosol | - | - | -
Metabolism (Formation/Degradation) of SerCysArg | 2 H2O + Seryl-Cysteinyl-Arginine <-> arginine + cysteine + serine | cytosol | - | - | -
Metabolism (Formation/Degradation) of ThrArgtyr | 2 H2O + Threonyl-Arginyl-Tyrosine <-> arginine + threonine + tyrosine | cytosol | - | - | -
Metabolism (Formation/Degradation) of ThrIleArg | 2 H2O + Threonyl-Isoleucyl-Arginine <-> arginine + isoleucine + threonine | cytosol | - | - | -
Metabolism (Formation/Degradation) of ThrMetArg | 2 H2O + Threonyl-Methionyl-Arginine <-> arginine + methionine + threonine | cytosol | - | - | -
Metabolism (Formation/Degradation) of ThrPheArg | 2 H2O + Threonyl-Phenylalanyl-Arginine <-> arginine + phenylalanine + threonine | cytosol | - | - | -
Metabolism (Formation/Degradation) of ThrSerArg | 2 H2O + Threonyl-Seryl-Arginine <-> arginine + serine + threonine | cytosol | - | - | -
Metabolism (Formation/Degradation) of ThrThrArg | 2 H2O + Threonyl-Threonyl-Arginine <-> arginine + 2 threonine | cytosol | - | - | -
Metabolism (Formation/Degradation) of TrpMetArg | 2 H2O + Tryptophanyl-Methionyl-Arginine <-> arginine + methionine + tryptophan | cytosol | - | - | -
Metabolism (Formation/Degradation) of TyrArgGlu | 2 H2O + Tyrosyl-Arginyl-Glutamate <-> arginine + glutamate + tyrosine | cytosol | - | - | -
Metabolism (Formation/Degradation) of TyrArgSer | 2 H2O + Tyrosyl-Arginyl-Serine <-> arginine + serine + tyrosine | cytosol | - | - | -
Metabolism (Formation/Degradation) of TyrAspArg | 2 H2O + Tyrosyl-Aspartyl-Arginine <-> arginine + aspartate + tyrosine | cytosol | - | - | -
Metabolism (Formation/Degradation) of TyrLeuArg | 2 H2O + Tyrosyl-Leucyl-Arginine <-> arginine + leucine + tyrosine | cytosol | - | - | -
Metabolism (Formation/Degradation) of ValArgGly | 2 H2O + Valyl-Arginyl-Glycine <-> arginine + glycine + valine | cytosol | - | - | -
Metabolism (Formation/Degradation) of ValPheArg | 2 H2O + Valyl-Phenylalanyl-Arginine <-> arginine + phenylalanine + valine | cytosol | - | - | -
Metabolism (Formation/Degradation) of ValSerArg | 2 H2O + Valyl-Seryl-Arginine <-> arginine + serine + valine | cytosol | - | - | -
Metabolism (Formation/Degradation) of CysSerMet | 2 H2O + Cystyl-Seryl-Methionine <-> cysteine + methionine + serine | cytosol | - | - | -
Metabolism (Formation/Degradation) of AsnCysCys | 2 H2O + Asparaginyl-Cysteinyl-Cysteine <-> asparagine + 2 cysteine | cytosol | - | - | -
Metabolism (Formation/Degradation) of AsnMetPro | 2 H2O + Asparaginyl-Methionyl-Proline <-> asparagine + methionine + proline | cytosol | - | - | -
Metabolism (Formation/Degradation) of AsnPheAsp | 2 H2O + Asparaginyl-Phenylalanyl-Aspartate <-> asparagine + aspartate + phenylalanine | cytosol | - | - | -
Metabolism (Formation/Degradation) of AsnPheCys | 2 H2O + Asparaginyl-Phenylalanyl-Cysteine <-> asparagine + cysteine + phenylalanine | cytosol | - | - | -
Metabolism (Formation/Degradation) of AsntyrGly | 2 H2O + Asparaginyl-Tyrosyl-Glycine <-> asparagine + glycine + tyrosine | cytosol | - | - | -
Metabolism (Formation/Degradation) of AsntyrPhe | 2 H2O + Asparaginyl-Tyrosyl-Phenylalanine <-> asparagine + phenylalanine + tyrosine | cytosol | - | - | -
Metabolism (Formation/Degradation) of AsntyrThr | 2 H2O + Asparaginyl-Tyrosyl-Threonine <-> asparagine + threonine + tyrosine | cytosol | - | - | -
Metabolism (Formation/Degradation) of AspAsnGlu | 2 H2O + Aspartyl-Asparaginyl-Glutamate <-> asparagine + aspartate + glutamate | cytosol | - | - | -
Metabolism (Formation/Degradation) of AspValAsn | 2 H2O + Aspartyl-Valyl-Asparagine <-> asparagine + aspartate + valine | cytosol | - | - | -
Metabolism (Formation/Degradation) of CysAsnMet | 2 H2O + Cystyl-Asparaginyl-Methionine <-> asparagine + cysteine + methionine | cytosol | - | - | -
Metabolism (Formation/Degradation) of CystyrAsn | 2 H2O + Cystyl-Tyrosyl-Asparagine <-> asparagine + cysteine + tyrosine | cytosol | - | - | -
Metabolism (Formation/Degradation) of GlnAsnGln | 2 H2O + Glutaminyl-Asparaginyl-Glutamine <-> asparagine + 2 glutamine | cytosol | - | - | -
Metabolism (Formation/Degradation) of GluAsnLeu | 2 H2O + Glutaminyl-Asparaginyl-Leucine <-> asparagine + glutamate + leucine | cytosol | - | - | -
Metabolism (Formation/Degradation) of GlyHisAsn | 2 H2O + Glycyl-Histidyl-Asparagine <-> asparagine + glycine + histidine | cytosol | - | - | -
Metabolism (Formation/Degradation) of IleAsnHis | 2 H2O + Isoleucyl-Asparaginyl-Histidine <-> asparagine + histidine + isoleucine | cytosol | - | - | -
Metabolism (Formation/Degradation) of LeuAsnAsp | 2 H2O + Leucyl-Asparaginyl-Aspartate <-> asparagine + aspartate + leucine | cytosol | - | - | -
Metabolism (Formation/Degradation) of MetAsntyr | 2 H2O + Methionyl-Asparaginyl-Tyrosine <-> asparagine + methionine + tyrosine | cytosol | - | - | -
Metabolism (Formation/Degradation) of PheAsnMet | 2 H2O + Phenylalanyl-Asparaginyl-Methionine <-> asparagine + methionine + phenylalanine | cytosol | - | - | -
Metabolism (Formation/Degradation) of PhePheAsn | 2 H2O + Phenylalanyl-Phenylalaninyl-Asparagine <-> asparagine + 2 phenylalanine | cytosol | - | - | -
Metabolism (Formation/Degradation) of ProAsnCys | 2 H2O + Prolyl-Asparaginyl-Cysteine <-> asparagine + cysteine + proline | cytosol | - | - | -
Metabolism (Formation/Degradation) of ThrAsntyr | 2 H2O + Threonyl-Asparaginyl-Tyrosine <-> asparagine + threonine + tyrosine | cytosol | - | - | -
Metabolism (Formation/Degradation) of ValHisAsn | 2 H2O + Valyl-Histidyl-Asparagine <-> asparagine + histidine + valine | cytosol | - | - | -
Metabolism (Formation/Degradation) of AspHisCys | 2 H2O + Aspartyl-Histidyl-Cysteine <-> aspartate + cysteine + histidine | cytosol | - | - | -
Metabolism (Formation/Degradation) of AspGlu | H2O + Aspartyl-Glutamate <-> aspartate + glutamate | cytosol | - | - | -
Metabolism (Formation/Degradation) of AspGluPro | 2 H2O + Aspartyl-Glutamyl-Proline <-> aspartate + glutamate + proline | cytosol | - | - | -
Metabolism (Formation/Degradation) of AspGluTrp | 2 H2O + Aspartyl-Glutamyl-Tryptophan <-> aspartate + glutamate + tryptophan | cytosol | - | - | -
Metabolism (Formation/Degradation) of AspHisPro | 2 H2O + Aspartyl-Histidyl-Proline <-> aspartate + histidine + proline | cytosol | - | - | -
Metabolism (Formation/Degradation) of AspLysGlu | 2 H2O + Aspartyl-Lysyl-Glutamate <-> aspartate + glutamate + lysine | cytosol | - | - | -
Metabolism (Formation/Degradation) of AspLysHis | 2 H2O + Aspartyl-Lysyl-Histidine <-> aspartate + histidine + lysine | cytosol | - | - | -
Metabolism (Formation/Degradation) of AspMetAsp | 2 H2O + Aspartyl-Methionyl-Aspartate <-> 2 aspartate + methionine | cytosol | - | - | -
Metabolism (Formation/Degradation) of AspProLys | 2 H2O + Aspartyl-Prolyl-Lysine <-> aspartate + lysine + proline | cytosol | - | - | -
Metabolism (Formation/Degradation) of CysAspPhe | 2 H2O + Cystyl-Aspartyl-Phenylalanine <-> aspartate + cysteine + phenylalanine | cytosol | - | - | -
Metabolism (Formation/Degradation) of HisAsp | H2O + Histidyl-Aspartate <-> aspartate + histidine | cytosol | - | - | -
Metabolism (Formation/Degradation) of IleAsp | H2O + Isolecyl-Aspartate <-> aspartate + isoleucine | cytosol | - | - | -
Metabolism (Formation/Degradation) of LeuAspLys | 2 H2O + Leucyl-Aspartyl-Lysine <-> aspartate + leucine + lysine | cytosol | - | - | -
Metabolism (Formation/Degradation) of PheAsp | H2O + Phenylalanyl-Aspartate <-> aspartate + phenylalanine | cytosol | - | - | -
Metabolism (Formation/Degradation) of PheLeuAsp | 2 H2O + Phenylalanyl-Leucyl-Aspartate <-> aspartate + leucine + phenylalanine | cytosol | - | - | -
Metabolism (Formation/Degradation) of TrpAspAsp | 2 H2O + Tryptophanyl-Aspartyl-Aspartate <-> 2 aspartate + tryptophan | cytosol | - | - | -
Metabolism (Formation/Degradation) of TrpValAsp | 2 H2O + Tryptophanyl-Valyl-Aspartate <-> aspartate + tryptophan + valine | cytosol | - | - | -
Metabolism (Formation/Degradation) of TrpGlyAsp | 2 H2O + Tryptophanyl-Glycyl-Aspartate <-> aspartate + glycine + tryptophan | cytosol | - | - | -
Metabolism (Formation/Degradation) of GlyHisLys | 2 H2O + Glycyl-Histidyl-Lysine <-> glycine + histidine + lysine | cytosol | - | - | -
Metabolism (Formation/Degradation) of GlyLysCys | 2 H2O + Glycyl-Lysyl-Cysteine <-> cysteine + glycine + lysine | cytosol | - | - | -
Metabolism (Formation/Degradation) of CysCys | H2O + Cystyl-Cysteine <-> 2 cysteine | cytosol | - | - | -
Metabolism (Formation/Degradation) of CysGlnMet | 2 H2O + Cystyl-Glutaminyl-Methionine <-> cysteine + glutamine + methionine | cytosol | - | - | -
Metabolism (Formation/Degradation) of CysGluHis | 2 H2O + Cystyl-Glutamyl-Histidine <-> cysteine + glutamate + histidine | cytosol | - | - | -
Metabolism (Formation/Degradation) of CysGluTrp | 2 H2O + Cystyl-Glutamyl-Tryptophan <-> cysteine + glutamate + tryptophan | cytosol | - | - | -
Metabolism (Formation/Degradation) of CysLeuThr | 2 H2O + Cystyl-Leucyl-Threonine <-> cysteine + leucine + threonine | cytosol | - | - | -
Metabolism (Formation/Degradation) of HisCysCys | 2 H2O + Histidyl-Cystyl-Cysteine <-> 2 cysteine + histidine | cytosol | - | - | -
Metabolism (Formation/Degradation) of LysCysHis | 2 H2O + Lysyl-Cysteinyl-Histidine <-> cysteine + histidine + lysine | cytosol | - | - | -
Metabolism (Formation/Degradation) of ProCys | H2O + Prolyl-Cysteine <-> cysteine + proline | cytosol | - | - | -
Metabolism (Formation/Degradation) of TyrCysGly | 2 H2O + Tyrosyl-Cysteinyl-Glycine <-> cysteine + glycine + tyrosine | cytosol | - | - | -
Metabolism (Formation/Degradation) of TyrCysThr | 2 H2O + Tyrosyl-Cysteinyl-Threonine <-> cysteine + threonine + tyrosine | cytosol | - | - | -
Metabolism (Formation/Degradation) of GluThr | H2O + Glutamyl-Threonine <-> glutamate + threonine | cytosol | - | - | -
Metabolism (Formation/Degradation) of GlnProGlu | 2 H2O + Glutaminyl-Prolyl-Glutamate <-> glutamate + glutamine + proline | cytosol | - | - | -
Metabolism (Formation/Degradation) of GlnTrpGlu | 2 H2O + Glutaminyl-Tryptophanyl-Glutamate <-> glutamate + glutamine + tryptophan | cytosol | - | - | -
Metabolism (Formation/Degradation) of GluGlu | H2O + Glutamyl-Glutamate <-> 2 glutamate | cytosol | - | - | -
Metabolism (Formation/Degradation) of GluIleLys | 2 H2O + Glutamyl-Isoleucyl-Lysine <-> glutamate + isoleucine + lysine | cytosol | - | - | -
Metabolism (Formation/Degradation) of GluLeu | H2O + Glutamyl-Leucine <-> glutamate + leucine | cytosol | - | - | -
Metabolism (Formation/Degradation) of GluMet | H2O + Glutamyl-Methionine <-> glutamate + methionine | cytosol | - | - | -
Metabolism (Formation/Degradation) of GluMetHis | 2 H2O + Glutamyl-Methioninyl-Histidine <-> glutamate + histidine + methionine | cytosol | - | - | -
Metabolism (Formation/Degradation) of GluThrLys | 2 H2O + Glutamyl-Threonyl-Lysine <-> glutamate + lysine + threonine | cytosol | - | - | -
Metabolism (Formation/Degradation) of HisGlu | H2O + Histidyl-Glutamate <-> glutamate + histidine | cytosol | - | - | -
Metabolism (Formation/Degradation) of HisGluGln | 2 H2O + Histidyl-Glutamyl-Glutamine <-> glutamate + glutamine + histidine | cytosol | - | - | -
Metabolism (Formation/Degradation) of HisLysGlu | 2 H2O + Histidyl-Lysyl-Glutamate <-> glutamate + histidine + lysine | cytosol | - | - | -
Metabolism (Formation/Degradation) of IleGlnGlu | 2 H2O + Isolecyl-Glutaminyl-Glutamate <-> glutamate + glutamine + isoleucine | cytosol | - | - | -
Metabolism (Formation/Degradation) of LysGluGlu | 2 H2O + Lysyl-Glutamyl-Glutamate <-> 2 glutamate + lysine | cytosol | - | - | -
Metabolism (Formation/Degradation) of ProGluLys | 2 H2O + Prolyl-Glutamatsyl-Lysine <-> glutamate + lysine + proline | cytosol | - | - | -
Metabolism (Formation/Degradation) of SerGlyGlu | 2 H2O + Seryl-Glycyl-Glutamate <-> glutamate + glycine + serine | cytosol | - | - | -
Metabolism (Formation/Degradation) of ThrGlnGlu | 2 H2O + Threonyl-Glutaminyl-Glutamate <-> glutamate + glutamine + threonine | cytosol | - | - | -
Metabolism (Formation/Degradation) of TrpGluGly | 2 H2O + Tryptophanyl-Glutamyl-Glycine <-> glutamate + glycine + tryptophan | cytosol | - | - | -
Metabolism (Formation/Degradation) of TrpGluLeu | 2 H2O + Tryptophanyl-Glutamyl-Leucine <-> glutamate + leucine + tryptophan | cytosol | - | - | -
Metabolism (Formation/Degradation) of TrpGluPro | 2 H2O + Tryptophanyl-Glutamyl-Proline <-> glutamate + proline + tryptophan | cytosol | - | - | -
Metabolism (Formation/Degradation) of TrpGlutyr | 2 H2O + Tryptophanyl-Glutamyl-Tyrosine <-> glutamate + tryptophan + tyrosine | cytosol | - | - | -
Metabolism (Formation/Degradation) of TrpThrGlu | 2 H2O + Tryptophanyl-Threonyl-Glutamate <-> glutamate + threonine + tryptophan | cytosol | - | - | -
Metabolism (Formation/Degradation) of TyrGlu | H2O + Tyrosyl-Glutamate <-> glutamate + tyrosine | cytosol | - | - | -
Metabolism (Formation/Degradation) of GlntyrLeu | 2 H2O + Glutaminyl-Tyrosyl-Leucine <-> glutamine + leucine + tyrosine | cytosol | - | - | -
Metabolism (Formation/Degradation) of GlnHisHis | 2 H2O + Glutaminyl-Histidyl-Histidine <-> glutamine + 2 histidine | cytosol | - | - | -
Metabolism (Formation/Degradation) of GlnHisLys | 2 H2O + Glutaminyl-Histidyl-Lysine <-> glutamine + histidine + lysine | cytosol | - | - | -
Metabolism (Formation/Degradation) of GlnLysLys | 2 H2O + Glutaminyl-Lysyl-Lysine <-> glutamine + 2 lysine | cytosol | - | - | -
Metabolism (Formation/Degradation) of GlnLysTrp | 2 H2O + Glutaminyl-Lysyl-Tryptophan <-> glutamine + lysine + tryptophan | cytosol | - | - | -
Metabolism (Formation/Degradation) of HisMetGln | 2 H2O + Histidyl-Methionyl-Glutamine <-> glutamine + histidine + methionine | cytosol | - | - | -
Metabolism (Formation/Degradation) of LysGlnPhe | 2 H2O + Lysyl-Glutaminyl-Phenylalanine <-> glutamine + lysine + phenylalanine | cytosol | - | - | -
Metabolism (Formation/Degradation) of MetGlntyr | 2 H2O + Methionyl-Glutaminyl-Tyrosine <-> glutamine + methionine + tyrosine | cytosol | - | - | -
Metabolism (Formation/Degradation) of PheGlnPhe | 2 H2O + Phenylalanyl-Glutaminyl-Phenylalanine <-> glutamine + 2 phenylalanine | cytosol | - | - | -
Metabolism (Formation/Degradation) of PhetyrGln | 2 H2O + Phenylalanyl-Tyrosinyl-Glutamine <-> glutamine + phenylalanine + tyrosine | cytosol | - | - | -
Metabolism (Formation/Degradation) of ProGlnPro | 2 H2O + Prolyl-Glutaminyl-Proline <-> glutamine + 2 proline | cytosol | - | - | -
Metabolism (Formation/Degradation) of ProValGln | 2 H2O + Prolyl-Valyl-Glutamine <-> glutamine + proline + valine | cytosol | - | - | -
Metabolism (Formation/Degradation) of ThrGlntyr | 2 H2O + Threonyl-Glutaminyl-Tyrosine <-> glutamine + threonine + tyrosine | cytosol | - | - | -
Metabolism (Formation/Degradation) of TrpGlnGln | 2 H2O + Tryptophanyl-Glutaminyl-Glutamine <-> 2 glutamine + tryptophan | cytosol | - | - | -
Metabolism (Formation/Degradation) of TrptyrGln | 2 H2O + Tryptophanyl-Tyrosyl-Glutamine <-> glutamine + tryptophan + tyrosine | cytosol | - | - | -
Metabolism (Formation/Degradation) of HisTrpHis | 2 H2O + Histidyl-Tryptophanyl-Histidine <-> 2 histidine + tryptophan | cytosol | - | - | -
Metabolism (Formation/Degradation) of GlyValHis | 2 H2O + Glycyl-Valyl-Histidine <-> glycine + histidine + valine | cytosol | - | - | -
Metabolism (Formation/Degradation) of GlyLysPhe | 2 H2O + Glycyl-Lysyl-Phenylalanine <-> glycine + lysine + phenylalanine | cytosol | - | - | -
Metabolism (Formation/Degradation) of GlytyrLys | 2 H2O + Glycyl-Tyrosyl-Lysine <-> glycine + lysine + tyrosine | cytosol | - | - | -
Metabolism (Formation/Degradation) of HisGlyLys | 2 H2O + Histidyl-Lysyl-Lysine <-> glycine + histidine + lysine | cytosol | - | - | -
Metabolism (Formation/Degradation) of TrpGlyVal | 2 H2O + Tryptophanyl-Glycyl-Valine <-> glycine + tryptophan + valine | cytosol | - | - | -
Metabolism (Formation/Degradation) of IleTrptyr | 2 H2O + Isolecyl-Tryptophanyl-Tyrosine <-> isoleucine + tryptophan + tyrosine | cytosol | - | - | -
Metabolism (Formation/Degradation) of HisLysIle | 2 H2O + Histidyl-Lysyl-Isoleucine <-> histidine + isoleucine + lysine | cytosol | - | - | -
Metabolism (Formation/Degradation) of HisHisLys | 2 H2O + Histidyl-Histidyl-Lysine <-> 2 histidine + lysine | cytosol | - | - | -
Metabolism (Formation/Degradation) of HisLysThr | 2 H2O + Histidyl-Lysyl-Threonine <-> histidine + lysine + threonine | cytosol | - | - | -
Metabolism (Formation/Degradation) of HisLysVal | 2 H2O + Histidyl-Lysyl-Valine <-> histidine + lysine + valine | cytosol | - | - | -
Metabolism (Formation/Degradation) of HisMet | H2O + Histidyl-Methionine <-> histidine + methionine | cytosol | - | - | -
Metabolism (Formation/Degradation) of HisProLys | 2 H2O + Histidyl-Prolyl-Lysine <-> histidine + lysine + proline | cytosol | - | - | -
Metabolism (Formation/Degradation) of MetHisLys | 2 H2O + Methionyl-Histidyl-Lysine <-> histidine + lysine + methionine | cytosol | - | - | -
Metabolism (Formation/Degradation) of PheLeuHis | 2 H2O + Phenylalanyl-Leucyl-Histidine <-> histidine + leucine + phenylalanine | cytosol | - | - | -
Metabolism (Formation/Degradation) of ProHis | H2O + Prolyl-Histidine <-> histidine + proline | cytosol | - | - | -
Metabolism (Formation/Degradation) of ProHistyr | 2 H2O + Prolyl-Histidyl-Tyrosine <-> H+ + histidine + proline + tyrosine | cytosol | - | - | -
Metabolism (Formation/Degradation) of SerLysHis | 2 H2O + Seryl-Lysyl-Histidine <-> histidine + lysine + serine | cytosol | - | - | -
Metabolism (Formation/Degradation) of SerTrpHis | 2 H2O + Seryl-Tryptophanyl-Histidine <-> histidine + serine + tryptophan | cytosol | - | - | -
Metabolism (Formation/Degradation) of ThrHisHis | 2 H2O + Threonyl-Histidinyl-Histidine <-> 2 histidine + threonine | cytosol | - | - | -
Metabolism (Formation/Degradation) of TrpHisMet | 2 H2O + Tryptophanyl-Histidyl-Methionine <-> histidine + methionine + tryptophan | cytosol | - | - | -
Metabolism (Formation/Degradation) of MetMetIle | 2 H2O + Methionyl-Methionyl-Isoleucine <-> isoleucine + 2 methionine | cytosol | - | - | -
Metabolism (Formation/Degradation) of IleProLys | 2 H2O + Isolecyl-Prolyl-Lysine <-> isoleucine + lysine + proline | cytosol | - | - | -
Metabolism (Formation/Degradation) of LysPheIle | 2 H2O + Lysyl-Phenylalanyl-Isoleucine <-> isoleucine + lysine + phenylalanine | cytosol | - | - | -
Metabolism (Formation/Degradation) of LystyrIle | 2 H2O + Lysyl-Tyrosyl-Isoleucine <-> isoleucine + lysine + tyrosine | cytosol | - | - | -
Metabolism (Formation/Degradation) of TrpIleLys | 2 H2O + Tryptophanyl-Isoleucyl-Lysine <-> isoleucine + lysine + tryptophan | cytosol | - | - | -
Metabolism (Formation/Degradation) of TrpIleTrp | 2 H2O + Tryptophanyl-Isoleucyl-Tryptophan <-> isoleucine + 2 tryptophan | cytosol | - | - | -
Metabolism (Formation/Degradation) of TrpThrIle | 2 H2O + Tryptophanyl-Threonyl-Isoleucine <-> isoleucine + threonine + tryptophan | cytosol | - | - | -
Metabolism (Formation/Degradation) of PhePheThr | 2 H2O + Phenylalanyl-Phenylalaninyl-Threonine <-> 2 phenylalanine + threonine | cytosol | - | - | -
Metabolism (Formation/Degradation) of LysValPhe | 2 H2O + Lysyl-Valyl-Phenylalanine <-> lysine + phenylalanine + valine | cytosol | - | - | -
Metabolism (Formation/Degradation) of LysLysLys | 2 H2O + Lysyl-Lysyl-Lysine <-> 3 lysine | cytosol | - | - | -
Metabolism (Formation/Degradation) of LysValTrp | 2 H2O + Lysyl-Valyl-Tryptophan <-> lysine + tryptophan + valine | cytosol | - | - | -
Metabolism (Formation/Degradation) of PheLysPro | 2 H2O + Phenylalanyl-Lysyl-Proline <-> lysine + phenylalanine + proline | cytosol | - | - | -
Metabolism (Formation/Degradation) of PheThrLys | 2 H2O + Phenylalanyl-Threonyl-Lysine <-> lysine + phenylalanine + threonine | cytosol | - | - | -
Metabolism (Formation/Degradation) of PhetyrLys | 2 H2O + Phenylalanyl-Tyrosinyl-Lysine <-> lysine + phenylalanine + tyrosine | cytosol | - | - | -
Metabolism (Formation/Degradation) of ProLysPro | 2 H2O + Prolyl-Lysyl-Proline <-> lysine + 2 proline | cytosol | - | - | -
Metabolism (Formation/Degradation) of ProTrpLys | 2 H2O + Prolyl-Tryptophanyl-Lysine <-> lysine + proline + tryptophan | cytosol | - | - | -
Metabolism (Formation/Degradation) of SerPheLys | 2 H2O + Seryl-Phenylalanyl-Lysine <-> lysine + phenylalanine + serine | cytosol | - | - | -
Metabolism (Formation/Degradation) of TrpLys | H2O + Tryptophanyl-Lysine <-> lysine + tryptophan | cytosol | - | - | -
Metabolism (Formation/Degradation) of ValLystyr | 2 H2O + Valyl-Lysyl-Tyrosine <-> lysine + tyrosine + valine | cytosol | - | - | -
Metabolism (Formation/Degradation) of Leutyrtyr | 2 H2O + Leucyl-Tyrosyl-Tyrosine <-> leucine + 2 tyrosine | cytosol | - | - | -
Metabolism (Formation/Degradation) of LeuLeuTrp | 2 H2O + Leucyl-Leucyl-Tryptophan <-> 2 leucine + tryptophan | cytosol | - | - | -
Metabolism (Formation/Degradation) of LeuPro | H2O + Leucyl-Proline <-> leucine + proline | cytosol | - | - | -
Metabolism (Formation/Degradation) of LeuSerTrp | 2 H2O + Leucyl-Seryl-Tryptophan <-> leucine + serine + tryptophan | cytosol | - | - | -
Metabolism (Formation/Degradation) of LeuTrp | H2O + Leucyl-Tryptophan <-> leucine + tryptophan | cytosol | - | - | -
Metabolism (Formation/Degradation) of LeuVal | H2O + Leucyl-Valine <-> leucine + valine | cytosol | - | - | -
Metabolism (Formation/Degradation) of PheLeu | H2O + Phenylalanyl-Leucine <-> leucine + phenylalanine | cytosol | - | - | -
Metabolism (Formation/Degradation) of PheTrpLeu | 2 H2O + Phenylalanyl-Tryptophanyl-Leucine <-> leucine + phenylalanine + tryptophan | cytosol | - | - | -
Metabolism (Formation/Degradation) of TrpLeuVal | 2 H2O + Tryptophanyl-Leucyl-Valine <-> leucine + tryptophan + valine | cytosol | - | - | -
Metabolism (Formation/Degradation) of TrpProLeu | 2 H2O + Tryptophanyl-Prolyl-Leucine <-> leucine + proline + tryptophan | cytosol | - | - | -
Metabolism (Formation/Degradation) of ValLeuPhe | 2 H2O + Valyl-Leucyl-Phenylalanine <-> leucine + phenylalanine + valine | cytosol | - | - | -
Metabolism (Formation/Degradation) of MetTrpPhe | 2 H2O + Methionyl-Tryptophanyl-Phenylalanine <-> methionine + phenylalanine + tryptophan | cytosol | - | - | -
Metabolism (Formation/Degradation) of ThrtyrMet | 2 H2O + Threonyl-Tyrosyl-Methionine <-> methionine + threonine + tyrosine | cytosol | - | - | -
Metabolism (Formation/Degradation) of TrpMetVal | 2 H2O + Tryptophanyl-Methionyl-Valine <-> methionine + tryptophan + valine | cytosol | - | - | -
Metabolism (Formation/Degradation) of TyrValMet | 2 H2O + Tyrosyl-Valyl-Methionine <-> methionine + tyrosine + valine | cytosol | - | - | -
Metabolism (Formation/Degradation) of Phetyr | H2O + Phenylalanyl-Tyrosine <-> phenylalanine + tyrosine | cytosol | - | - | -
Metabolism (Formation/Degradation) of PhePhe | H2O + Phenylalanyl-Phenylalanine <-> 2 phenylalanine | cytosol | - | - | -
Metabolism (Formation/Degradation) of PheSerTrp | 2 H2O + Phenylalanyl-Seryl-Tryptophan <-> phenylalanine + serine + tryptophan | cytosol | - | - | -
Metabolism (Formation/Degradation) of ProPhe | H2O + Prolyl-Phenylalanine <-> phenylalanine + proline | cytosol | - | - | -
Metabolism (Formation/Degradation) of TrpPhe | H2O + Tryptophanyl-Phenylalanine <-> phenylalanine + tryptophan | cytosol | - | - | -
Metabolism (Formation/Degradation) of TyrPhetyr | 2 H2O + Tyrosyl-Phenylalanyl-Tyrosine <-> phenylalanine + 2 tyrosine | cytosol | - | - | -
Metabolism (Formation/Degradation) of TyrTrpPhe | 2 H2O + Tyrosyl-Tryptophanyl-Phenylalanine <-> phenylalanine + tryptophan + tyrosine | cytosol | - | - | -
Metabolism (Formation/Degradation) of ValTrpPhe | 2 H2O + Valyl-Tryptophanyl-Phenylalanine <-> phenylalanine + tryptophan + valine | cytosol | - | - | -
Metabolism (Formation/Degradation) of ProTrpThr | 2 H2O + Prolyl-Tryptophanyl-Threonine <-> proline + threonine + tryptophan | cytosol | - | - | -
Metabolism (Formation/Degradation) of ProProPro | 2 H2O + Prolyl-Prolyl-Proline <-> 3 proline | cytosol | - | - | -
Metabolism (Formation/Degradation) of TrpProVal | 2 H2O + Tryptophanyl-Prolyl-Valine <-> proline + tryptophan + valine | cytosol | - | - | -
Metabolism (Formation/Degradation) of ValProTrp | 2 H2O + Valyl-Prolyl-Tryptophan <-> proline + tryptophan + valine | cytosol | - | - | -
Metabolism (Formation/Degradation) of TrpGlyLeu | tryptophan + Glycylleucine <-> H2O + Tryptophanyl-Glycyl-Leucine | cytosol | - | - | -
Metabolism (Formation/Degradation) of TrpGlyPhe | tryptophan + Glycyl-Phenylalanine <-> H2O + Tryptophanyl-Glycyl-Phenylalanine | cytosol | - | - | -
Metabolism (Formation/Degradation) of TrpProGly | tryptophan + L-Prolinylglycine <-> H+ + H2O + Tryptophanyl-Prolyl-Glycine | cytosol | - | - | -
Metabolism (Formation/Degradation) of TrpSertyr | 2 H2O + Tryptophanyl-Seryl-Tyrosine <-> serine + tryptophan + tyrosine | cytosol | - | - | -
Metabolism (Formation/Degradation) of TrpThrtyr | 2 H2O + Tryptophanyl-Threonyl-Tyrosine <-> threonine + tryptophan + tyrosine | cytosol | - | - | -
Metabolism (Formation/Degradation) of TyrThr | H2O + Tyrosyl-Threonine <-> threonine + tyrosine | cytosol | - | - | -
Metabolism (Formation/Degradation) of Trptyrtyr | 2 H2O + Tryptophanyl-Tyrosyl-Tyrosine <-> tryptophan + 2 tyrosine | cytosol | - | - | -
Metabolism (Formation/Degradation) of ValTrpVal | 2 H2O + Valyl-Tryptophanyl-Valine <-> tryptophan + 2 valine | cytosol | - | - | -
Metabolism (Formation/Degradation) of ValVal | H2O + Valyl-Valine <-> 2 valine | cytosol | - | - | -
Metabolism (Formation/Degradation) of Tyrtyr | H2O + Tyrosyl-Tyrosine <-> 2 tyrosine | cytosol | - | - | -